Retinol metabolism - Daphnia pulicaria
KEGG pathway dpz00830
Organism: Daphnia pulicaria (Eukaryotes > Animals > other Arthropods > Crustaceans)
Projected from a reference pathway through KEGG orthologs, so not all of it need apply to this organism.
Class: Metabolism > Metabolism of cofactors and vitamins

[Reactions]
* 11-cis-Retinol => 11-cis-Retinyl palmitate. Palmitoyl-CoA + 11-cis-Retinol <=> CoA + 11-cis-Retinyl palmitate (R08381, EC 2.3.1.76). Catalysed by diacylglycerol O-acyltransferase 1: mdy (124343231).
* 9-cis-Retinol <=> 9-cis-Retinal. 9-cis-Retinol + NADP+ <=> 9-cis-Retinal + NADPH + H+ (R08383, EC 1.1.1.-). Catalysed by dehydrogenase/reductase SDR family member 4: 124314787, 124321278, 124321280, 124326412, 124326417, 124326420, 124340434; retinol dehydrogenase 12: 124314185, 124314467, 124342759, 124344198, 124326389, 124328950.
* Retinol <=> Retinal. Retinol + NAD+ <=> Retinal + NADH + H+ (R02124, EC 1.1.1.1, 1.1.1.105). Catalysed by S-(hydroxymethyl)glutathione dehydrogenase / alcohol dehydrogenase: Fdh (124315855), 124349783; all-trans-retinol dehydrogenase (NAD+): 124348462, 124348463, 124351151.
* Retinol => Retinyl ester. Acyl-CoA + Retinol <=> CoA + Retinyl ester (R02366, EC 2.3.1.76). Catalysed by diacylglycerol O-acyltransferase 1: mdy.
* Retinol <=> Retinyl palmitate. Palmitoyl-CoA + Retinol <=> CoA + Retinyl palmitate (R02367, EC 2.3.1.76). Catalysed by diacylglycerol O-acyltransferase 1: mdy.
* Retinol => all-trans-13,14-Dihydroretinol. all-trans-13,14-Dihydroretinol + Acceptor <=> Retinol + Reduced acceptor (R07163, EC 1.3.99.23). Catalysed by all-trans-retinol 13,14-reductase: 124342643, 124327058.
* Retinol <=> Retinal. Retinol + NADP+ <=> Retinal + NADPH + H+ (R08379, EC 1.1.1.300). Catalysed by dehydrogenase/reductase SDR family member 4: 124314787, 124321278, 124321280, 124326412, 124326417, 124326420, 124340434; retinol dehydrogenase 12: 124314185, 124314467, 124342759, 124344198, 124326389, 124328950.
